Phosphatidylethanolamine biosynthesis in Sphingomonas paucimobilis NBRC 13935

Class: Phospholipid metabolism. Proteins placed by automatic annotation (unreviewed entries).

Sub-pathway: phosphatidylethanolamine from CDP-diacylglycerol
Step 2 of 2: phosphatidylserine decarboxylase (EC 4.1.1.65). Genes: psd (SP6_12_00420, A0A0C9MPK6)
  a 1,2-diacyl-sn-glycero-3-phospho-L-serine + H(+) = a 1,2-diacyl-sn-glycero-3-phosphoethanolamine + CO2 [RHEA:20828]

Not placed at a step:
Other members. Genes: psd (SP6_54_00400, A0A0C9MXJ1)
